Gene list: KEGG_SMALL_SUBUNIT_RIBOSOMAL_PROTEIN_S19
Species: Populus trichocarpa
Database: PlantGSEA
Description: small subunit ribosomal protein S19

Genes (2):
- Potri.011G074200
- Potri.013G129600
